One subsystem of Bipolaris sorokiniana CarveFungi after stoichiometry correction (JorgeAEP/JorgeEspejel_MasterThesis), a genome-scale metabolic model of Bipolaris sorokiniana: 457 reactions and 6 genes (part 1 of 2).
The model file names no subsystems; reactions are grouped by the subsystem or pathway that their identifiers have in BiGG, VMH, KEGG or MetaCyc, so a group may be only a fragment of its pathway.

- sn-glycerol 3-phosphate(2-) [cytosol] + ubiquinone-6 [mitochondrion] → glycerone phosphate [cytosol] + ubiquinol-6 [mitochondrion]. sn-glycerol 3-phosphate:ubiquinone oxidoreductase (1.1.5.3), encoded by XP_007704315.1.
- ubiquinone-6 [mitochondrion] + NADH(2-) [cytosol] + H+ [cytosol] → NAD(1-) [cytosol] + ubiquinol-6 [mitochondrion]. NADH:ubiquinone oxidoreductase (1.6.5.2|1.6.5.9|1.6.5.11 ), encoded by XP_007698366.1 or XP_007701342.1.
- spermidine(3+) [cytosol] + H2O [cytosol] + ubiquinone-6 [mitochondrion] → 4-ammoniobutanal [cytosol] + trimethylenediaminium(2+) [cytosol] + ubiquinol-6 [mitochondrion]. deoxyhypusine synthase, cytosolic/mitochondrial (EC 2.5.1.46), encoded by XP_007697304.1.
- 4-ammoniobutanal [cytosol] ⇌ 4-ammoniobutanal [extracellular]. 4-ammoniobutanal export, no gene assigned.
- ATP(4-) [cytosol] + H2O [cytosol] → ADP(3-) [cytosol] + H+ [extracellular] + phosphate [cytosol]. ATP maintenance (3.6.1.5|3.6.3.6) (EC 3.6.3.17), encoded by XP_007695051.1.
- ATP(4-) [cytosol] + H2O [cytosol] + L-cysteate(1-) [extracellular] ⇌ ADP(3-) [cytosol] + H+ [cytosol] + L-cysteate(1-) [cytosol] + phosphate [cytosol]. L-cysteate(1-) export, no gene assigned.
- ATP(4-) [cytosol] + H2O [cytosol] + sphinganine(1+) [cytosol] ⇌ ADP(3-) [cytosol] + H+ [cytosol] + phosphate [cytosol] + sphinganine(1+) [extracellular]. hydrogenphosphate export_1_0_0_1_0_1_0_0_1_0_1_0_0_1_0_1_0_0_1_0_1_0_0_1_0, no gene assigned.
- ATP(4-) [cytosol] + H2O [cytosol] + sphingosine(1+) [cytosol] ⇌ ADP(3-) [cytosol] + H+ [cytosol] + phosphate [cytosol] + sphingosine(1+) [extracellular]. hydrogenphosphate export, no gene assigned.
- 0.026 cardiolipin 1 g (monounsaturated) [mitochondrion] + 0.0145 phosphatidate 1 g (monounsaturated) [cytosol] + 0.3946 Phosphocholine 1 g (monounsaturated) [cytosol] + 0.3372 phosphatidylethanolamine 1 g (monounsaturated) [cytosol] + 0.0425 phosphoserine 1 g (monounsaturated) [cytosol] + 0.1853 1-phosphatidyl-1D-myo-inositol 1 gram (monounsaturated) [cytosol] → phospholipid 1 g [cytosol]. artificial, no gene assigned.
- ash 1 g [extracellular] → ash 1 g [cytosol]. ash 1 g export, no gene assigned.
- butyrate [cytosol] ⇌ butyrate [mitochondrion]. butanoate transport, no gene assigned.
- butyrate [cytosol] ⇌ butyrate [peroxisome]. butanoate transport, no gene assigned.
- hexanoate [cytosol] ⇌ hexanoate [peroxisome]. hexanoate transport, no gene assigned.
- (3Z)-octenoate [cytosol] ⇌ (3Z)-octenoate [mitochondrion]. (3Z)-octenoate transport, no gene assigned.
- (3Z)-octenoate [cytosol] ⇌ (3Z)-octenoate [peroxisome]. (3Z)-octenoate transport, no gene assigned.
- O-acetyl-L-carnitine [peroxisome] + L-carnitine [mitochondrion] ⇌ O-acetyl-L-carnitine [mitochondrion] + L-carnitine [peroxisome]. L-carnitine/O-acetyl-L-carnitine transport, no gene assigned.
- O-acetyl-L-carnitine [cytosol] + L-carnitine [mitochondrion] ⇌ O-acetyl-L-carnitine [mitochondrion] + L-carnitine [cytosol]. L-carnitine/O-acetyl-L-carnitine transport, no gene assigned.
- O-acetyl-L-carnitine [peroxisome] + L-carnitine [cytosol] ⇌ O-acetyl-L-carnitine [cytosol] + L-carnitine [peroxisome]. L-carnitine/O-acetyl-L-carnitine transport, no gene assigned.
- L-carnitine [cytosol] ⇌ L-carnitine [peroxisome]. L-carnitine transport, no gene assigned.
- L-carnitine [mitochondrion] + O-propanoylcarnitine [cytosol] ⇌ L-carnitine [cytosol] + O-propanoylcarnitine [mitochondrion]. L-carnitine/O-propanoylcarnitine transport, no gene assigned.
- hydrogencarbonate [nucleus] ⇌ hydrogencarbonate [cytosol]. hydrogencarbonate transport, no gene assigned.
- decanoate [cytosol] ⇌ decanoate [peroxisome]. decanoate transport, no gene assigned.
- dodecanoate [cytosol] ⇌ dodecanoate [peroxisome]. dodecanoate transport, no gene assigned.
- (9Z,12Z,15Z)-alpha-linolenate [cytosol] ⇌ (9Z,12Z,15Z)-alpha-linolenate [extracellular]. (9Z.12Z.15Z)-alpha-linolenoyl-CoA export, no gene assigned.
- hexacosanoyl-CoA [cytosol] ⇌ hexacosanoyl-CoA [endoplasmic reticulum]. hexacosanoyl-CoA transport, no gene assigned.
- stearoyl-CoA(4-) [cytosol] ⇌ stearoyl-CoA(4-) [endoplasmic reticulum]. stearoyl-CoA(4-) transport, no gene assigned.
- malonyl-CoA(5-) [cytosol] ⇌ malonyl-CoA(5-) [endoplasmic reticulum]. malonyl-CoA transport, no gene assigned.
- cis-aconitate(3-) [cytosol] ⇌ cis-aconitate(3-) [mitochondrion]. cis-aconitate(3-) transport, no gene assigned.
- dethiobiotin(1-) [cytosol] ⇌ dethiobiotin(1-) [mitochondrion]. dethiobiotin(1-) transport, no gene assigned.
- 5'-deoxyadenosine [cytosol] ⇌ 5'-deoxyadenosine [mitochondrion]. 5'-deoxyadenosine transport, no gene assigned.
- S-adenosyl-4-methylthio-2-oxobutanoate [cytosol] ⇌ S-adenosyl-4-methylthio-2-oxobutanoate [extracellular]. S-adenosyl-4-methylthio-2-oxobutanoate export, no gene assigned.
- 9xi-episterol [lipid particle] ⇌ 9xi-episterol [cytosol]. 9xi-episterol transport, no gene assigned.
- 9xi-episterol [cytosol] ⇌ 9xi-episterol [endoplasmic reticulum]. 9xi-episteroll transport, no gene assigned.
- 9xi-episterol [extracellular] ⇌ 9xi-episterol [cytosol]. 9xi-episterol export_0_1_1_1_1_0_1_1_1_1_0_1_1_1_1_0_1_1_1_1_0_1_1_1_1, no gene assigned.
- ergosterol [lipid particle] ⇌ ergosterol [cytosol]. ergosterol transport, no gene assigned.
- ergosterol [cytosol] ⇌ ergosterol [endoplasmic reticulum]. ergosterol transport, no gene assigned.
- ergosterol [extracellular] ⇌ ergosterol [cytosol]. Ergosterol export, no gene assigned.
- lanosterol [lipid particle] ⇌ lanosterol [cytosol]. Lanosterol transport, no gene assigned.
- lanosterol [cytosol] ⇌ lanosterol [endoplasmic reticulum]. lanosterol transport, no gene assigned.
- lanosterol [extracellular] ⇌ lanosterol [cytosol]. Lanosterol export, no gene assigned.
- fecosterol [lipid particle] ⇌ fecosterol [cytosol]. fecosterol transport, no gene assigned.
- fecosterol [cytosol] ⇌ fecosterol [endoplasmic reticulum]. fecosterol transport, no gene assigned.
- zymosterol ester [lipid particle] ⇌ zymosterol ester [cytosol]. zymosterol ester transport, no gene assigned.
- zymosterol ester [cytosol] ⇌ zymosterol ester [endoplasmic reticulum]. zymosterol ester transport, no gene assigned.
- zymosterol ester [extracellular] ⇌ zymosterol ester [cytosol]. zymosterol ester export_0_1_1_1_1_0_1_1_1_1_0_1_1_1_1_0_1_1_1_1_0_1_1_1_1, no gene assigned.
- ergosteryl ester [lipid particle] ⇌ ergosterol ester [cytosol]. ergosterol ester transport, no gene assigned.
- ergosterol ester [cytosol] ⇌ ergosteryl ester [endoplasmic reticulum]. ergosterol ester transport, no gene assigned.
- ergosterol ester [extracellular] ⇌ ergosterol ester [cytosol]. ergosterol ester export_0_0_0_1_0_0_0_0_1_0_0_0_0_1_0_0_0_0_1_0_0_0_0_1_0, no gene assigned.
- episterol ester [lipid particle] ⇌ episterol ester [cytosol]. episterol ester transport, no gene assigned.
- episterol ester [cytosol] ⇌ episterol ester [endoplasmic reticulum]. episterol ester transport, no gene assigned.
- fecosterol ester [lipid particle] ⇌ fecosterol ester [cytosol]. fecosterol ester transport, no gene assigned.
- fecosterol ester [cytosol] ⇌ fecosterol ester [endoplasmic reticulum]. fecosterol ester transport, no gene assigned.
- lanosteryl ester [lipid particle] ⇌ lanosterol ester [cytosol]. lanosterol ester transport, no gene assigned.
- lanosterol ester [cytosol] ⇌ lanosteryl ester [endoplasmic reticulum]. lanosterol ester transport, no gene assigned.
- siroheme(8-) [cytosol] ⇌ siroheme(8-) [extracellular]. siroheme export, no gene assigned.
- ferricytochrome c [cytosol] ⇌ ferricytochrome c [mitochondrion]. ferricytochrome c transport, no gene assigned.
- ferrocytochrome c [cytosol] ⇌ ferrocytochrome c [mitochondrion]. ferrocytochrome c transport, no gene assigned.
- octanoate [cytosol] ⇌ octanoate [peroxisome]. octanoate transport, no gene assigned.
- folate(2-) [cytosol] ⇌ folate(2-) [mitochondrion]. folate transport, no gene assigned.
- neurosporaxanthin [cytosol] ⇌ neurosporaxanthin [extracellular]. neurosporaxanthin export, no gene assigned.
- pseudouridine [cytosol] ⇌ pseudouridine [extracellular]. pseudouridine export, no gene assigned.
- 3-methyl-2-butenal [cytosol] ⇌ 3-methyl-2-butenal [extracellular]. 3-methyl-2-butenal export, no gene assigned.
- phytosphingosine(1+) [cytosol] ⇌ phytosphingosine(1+) [extracellular]. phytosphingosine(1+) export, no gene assigned.
- fatty acid [lipid particle] ⇌ fatty acid [cytosol]. fatty acid transport, no gene assigned.
- fatty acid [cytosol] ⇌ fatty acid [mitochondrion]. Fatty acid transport_0_0_0_0_0_0_0_0_0_0_1_1_1_1_1_1_1_1_1_1_0_0_0_0_0, no gene assigned.
- acyl-CoA [cytosol] ⇌ acyl-CoA [endoplasmic reticulum]. acyl-CoA transport, no gene assigned.
- oxaloacetate(2-) [cytosol] ⇌ oxaloacetate(2-) [peroxisome]. oxaloacetate(2-) transport, no gene assigned.
- hexacosanoyl-CoA [cytosol] + ATP(4-) [cytosol] + 2 H2O [cytosol] → cerotate [peroxisome] + ADP(3-) [cytosol] + coenzyme A(4-) [peroxisome] + phosphate [cytosol] + 2 H+ [cytosol]. acyl-CoA transport to peroxisome, no gene assigned.
- coenzyme A(4-) [cytosol] ⇌ coenzyme A(4-) [peroxisome]. coenzyme A(4-) transport, no gene assigned.
- (9Z,12Z,15Z)-alpha-linolenoyl-CoA [cytosol] + ATP(4-) [cytosol] + 2 H2O [cytosol] → (9Z,12Z,15Z)-alpha-linolenate [mitochondrion] + ADP(3-) [cytosol] + coenzyme A(4-) [mitochondrion] + phosphate [cytosol] + 4 H+ [cytosol]. acyl-CoA transport to peroxisome, no gene assigned.
- (9Z)-palmitoleoyl-CoA [cytosol] + ATP(4-) [cytosol] + 2 H2O [cytosol] → (9Z)-hexadecenoate [mitochondrion] + ADP(3-) [cytosol] + coenzyme A(4-) [mitochondrion] + phosphate [cytosol] + 2 H+ [cytosol]. acyl-CoA transport to peroxisome, no gene assigned.
- (9Z)-palmitoleoyl-CoA [cytosol] + ATP(4-) [cytosol] + 2 H2O [cytosol] → (9Z)-hexadecenoate [peroxisome] + ADP(3-) [cytosol] + coenzyme A(4-) [peroxisome] + phosphate [cytosol] + 2 H+ [cytosol]. acyl-CoA transport to peroxisome, no gene assigned.
- ATP(4-) [cytosol] + stearoyl-CoA(4-) [cytosol] + 2 H2O [cytosol] → stearate [mitochondrion] + ADP(3-) [cytosol] + coenzyme A(4-) [mitochondrion] + phosphate [cytosol] + 3 H+ [cytosol]. acyl-CoA transport to peroxisome, no gene assigned.
- 10-formyltetrahydrofolate(2-) [mitochondrion] ⇌ 10-formyltetrahydrofolate(2-) [cytosol]. 10-formyltetrahydrofolate(2-) transport, no gene assigned.
- meso-butane-2,3-diol [cytosol] ⇌ meso-butane-2,3-diol [extracellular]. meso-butane-2.3-diol export, no gene assigned.
- 2-dehydropantoate [cytosol] ⇌ 2-dehydropantoate [mitochondrion]. 2-dehydropantoate transport, no gene assigned.
- 2-oxobutanoate [cytosol] ⇌ 2-oxobutanoate [extracellular]. 2-Oxobutanoate export, no gene assigned.
- 2-oxobutanoate [cytosol] ⇌ 2-oxobutanoate [mitochondrion]. 2-Oxobutanoate transport, no gene assigned.
- 2-oxoadipate(2-) [mitochondrion] → 2-oxoadipate(2-) [cytosol]. 2-oxoadipate(2-) transport_1_1_1_1_1_1_1_1_1_1_1_0_0_0_0_1_0_0_0_0_1_0_0_0_0, no gene assigned.
- 2-oxoadipate(2-) [mitochondrion] + 2-oxoglutarate [cytosol] ⇌ 2-oxoadipate(2-) [cytosol] + 2-oxoglutarate [mitochondrion]. 2-oxoglutarate(2-)/2-oxoadipate(2-) transport_1_0_0_0_0, no gene assigned.
- 2-oxoglutarate [cytosol] + (S)-malate [mitochondrion] ⇌ 2-oxoglutarate [mitochondrion] + (S)-malate [cytosol]. 2-oxoglutarate(2-)/(S)-malate(2-) transport, no gene assigned.
- citrate(3-) [cytosol] + (S)-malate [mitochondrion] ⇌ citrate(3-) [mitochondrion] + (S)-malate [cytosol]. (S)-malate(2-)/citrate(3-) transport, no gene assigned.
- 2-oxoglutarate [cytosol] + citrate(3-) [mitochondrion] → 2-oxoglutarate [mitochondrion] + citrate(3-) [cytosol]. 2-oxoglutarate(2-) transport, no gene assigned.
- citrate(3-) [cytosol] + isocitric acid [mitochondrion] ⇌ isocitric acid [cytosol] + citrate(3-) [mitochondrion]. citrate/isocitric acid transport, no gene assigned.
- H+ [extracellular] + isocitric acid [extracellular] ⇌ H+ [cytosol] + isocitric acid [cytosol]. isocitric acid export, no gene assigned.
- citrate(3-) [extracellular] + H+ [extracellular] ⇌ citrate(3-) [cytosol] + H+ [cytosol]. citrate(3-) export_0_1_1_1_1_0_1_1_1_1_0_1_1_1_1_0_1_1_1_1_0_1_1_1_1, no gene assigned.
- (S)-malate [cytosol] + succinate(2-) [mitochondrion] ⇌ (S)-malate [mitochondrion] + succinate(2-) [cytosol]. (S)-malate(2-) transport, no gene assigned.
- fumarate(2-) [mitochondrion] + succinate(2-) [cytosol] ⇌ fumarate(2-) [cytosol] + succinate(2-) [mitochondrion]. succinate(2-) transport (1.3.99.1), no gene assigned.
- fumarate(2-) [extracellular] + 2 H+ [extracellular] ⇌ fumarate(2-) [cytosol] + 2 H+ [cytosol]. fumarate(2-) export, no gene assigned.
- 2 H+ [extracellular] + succinate(2-) [extracellular] ⇌ 2 H+ [cytosol] + succinate(2-) [cytosol]. succinate(2-) export, no gene assigned.
- phosphate [mitochondrion] + succinate(2-) [cytosol] → phosphate [cytosol] + succinate(2-) [mitochondrion]. succinate(2-) transport_1_0_0_0_0_1_1_1_1_1_1_1_1_1_1_1_1_1_1_1_1_0_0_0_0, no gene assigned.
- (S)-malate [cytosol] + phosphate [mitochondrion] → (S)-malate [mitochondrion] + phosphate [cytosol]. (S)-malate(2-) transport, no gene assigned.
- (S)-malate [cytosol] → (S)-malate [extracellular]. (S)-malate export, no gene assigned.
- 3-methyl-2-oxobutanoate [mitochondrion] → 3-methyl-2-oxobutanoate [cytosol]. 3-Methyl-2-oxobutanoate transport, no gene assigned.
- H+ [cytosol] + 3-(methylthio)propionate [cytosol] ⇌ H+ [extracellular] + 3-(methylthio)propionate [extracellular]. 3-(methylthio)propionate export, no gene assigned.
- (4-hydroxyphenyl)acetaldehyde [cytosol] ⇌ (4-hydroxyphenyl)acetaldehyde [extracellular]. (4-hydroxyphenyl)acetaldehyde export, no gene assigned.
- 5S,8R-DiHODE [cytosol] ⇌ 5S,8R-DiHODE [extracellular]. 5S.8R-DiHODE export, no gene assigned.
- 5-amino-4-oxopentanoate [cytosol] ⇌ 5-amino-4-oxopentanoate [mitochondrion]. 5-amino-4-oxopentanoate transport, no gene assigned.
- N-acetyl-D-glucosamine [extracellular] ⇌ N-acetyl-D-glucosamine [cytosol]. N-Acetyl-D-glucosamine export, no gene assigned.
- alpha-D-galactosyl-(1->3)-1D-myo-inositol [cytosol] ⇌ alpha-D-galactosyl-(1->3)-1D-myo-inositol [extracellular]. D-Galactosyl-(1->3)-1D-myo-inositol export, no gene assigned.
- S-adenosyl-L-homocysteine zwitterion [cytosol] ⇌ S-adenosyl-L-homocysteine zwitterion [mitochondrion]. S-adenosyl-L-homocysteine zwitterion transport, no gene assigned.
- AMP(2-) [peroxisome] + ATP(4-) [cytosol] ⇌ AMP(2-) [cytosol] + ATP(4-) [peroxisome]. transport, no gene assigned.
- 3-beta-D-galactosyl-sn-glycerol [cytosol] ⇌ 3-beta-D-galactosyl-sn-glycerol [extracellular]. Galactosylglycerol export, no gene assigned.
- (R,R)-butane-2,3-diol [cytosol] ⇌ (R,R)-butane-2,3-diol [extracellular]. (R.R)-butane-2.3-diol export, no gene assigned.
- CO2 [extracellular] ⇌ CO2 [cytosol]. carbon dioxide export, no gene assigned.
- CO2 [cytosol] ⇌ CO2 [mitochondrion]. carbon dioxide transport, no gene assigned.
- CO2 [nucleus] ⇌ CO2 [cytosol]. carbon dioxide transport, no gene assigned.
- CO2 [cytosol] ⇌ CO2 [endoplasmic reticulum]. carbon dioxide transport, no gene assigned.
- CO2 [cytosol] ⇌ CO2 [peroxisome]. carbon dioxide transport, no gene assigned.
- coenzyme A(4-) [cytosol] ⇌ coenzyme A(4-) [endoplasmic reticulum]. coenzyme A(4-) transport, no gene assigned.
- ent-kaurene [cytosol] ⇌ ent-kaurene [extracellular]. ent-Kaurene export, no gene assigned.
- epimelibiose [cytosol] ⇌ epimelibiose [extracellular]. Epimelibiose export, no gene assigned.
- ethylene glycol [extracellular] ⇌ ethylene glycol [cytosol]. ethylene glycol export, no gene assigned.
- ethanol [cytosol] ⇌ ethanol [extracellular]. Ethanol export, no gene assigned.
- iron(2+) [extracellular] + 2 H+ [extracellular] ⇌ iron(2+) [cytosol] + 2 H+ [cytosol]. iron(2+) export, no gene assigned.
- iron(2+) [cytosol] ⇌ iron(2+) [mitochondrion]. iron(2+) transport, no gene assigned.
- 2-trans,6-trans-farnesyl diphosphate(3-) [cytosol] ⇌ 2-trans,6-trans-farnesyl diphosphate(3-) [mitochondrion]. 2-trans.6-trans-farnesyl diphosphate(3-) transport, no gene assigned.
- 2-trans,6-trans-farnesyl diphosphate(3-) [cytosol] ⇌ 2-trans,6-trans-farnesyl diphosphate(3-) [endoplasmic reticulum]. 2-trans.6-trans-farnesyl diphosphate(3-) transport, no gene assigned.
- D-fructose [extracellular] ⇌ D-fructose [cytosol]. D-Fructose export, no gene assigned.
- D-fructose [extracellular] + H+ [extracellular] ⇌ D-fructose [cytosol] + H+ [cytosol]. D-Fructose export, no gene assigned.
- alpha-D-glucose [extracellular] ⇌ alpha-D-glucose [cytosol]. D-glucose export, no gene assigned.
- D-glucopyranuronate [extracellular] ⇌ D-glucopyranuronate [cytosol]. D-glucopyranuronate export, no gene assigned.
- glyoxylate [cytosol] ⇌ glyoxylate [mitochondrion]. Glyoxylate transport, no gene assigned.
- glyoxylate [cytosol] ⇌ glyoxylate [peroxisome]. Glyoxylate transport, no gene assigned.
- glycine betaine [extracellular] + H+ [extracellular] ⇌ glycine betaine [cytosol] + H+ [cytosol]. Glycine betaine export, no gene assigned.
- sn-glycerol 3-phosphate(2-) [cytosol] → sn-glycerol 3-phosphate(2-) [mitochondrion]. sn-glycerol 3-phosphate(2-) transport, no gene assigned.
- glycolate(1-) [extracellular] + H+ [extracellular] ⇌ glycolate(1-) [cytosol] + H+ [cytosol]. glycolate(1-) export, no gene assigned.
- reduced glutathione [extracellular] ⇌ reduced glutathione [cytosol]. Reduced glutathione export, no gene assigned.
- reduced glutathione [peroxisome] ⇌ reduced glutathione [cytosol]. Reduced glutathione transport, no gene assigned.
- H2O [extracellular] ⇌ H2O [cytosol]. water export, no gene assigned.
- H2O [lipid particle] ⇌ H2O [cytosol]. water transport, no gene assigned.
- H2O [cytosol] ⇌ H2O [mitochondrion]. water transport, no gene assigned.
- H2O [nucleus] ⇌ H2O [cytosol]. water transport, no gene assigned.
- H2O [cytosol] ⇌ H2O [endoplasmic reticulum]. water transport, no gene assigned.
- hydrogen sulfide [cytosol] ⇌ hydrogen sulfide [mitochondrion]. Hydrogen sulfide transport, no gene assigned.
- (2R)-homocitrate(3-) [cytosol] → (2R)-homocitrate(3-) [mitochondrion]. (2R)-homocitrate(3-) transport, no gene assigned.
- homogentisate [cytosol] ⇌ homogentisate [extracellular]. Homogentisate export, no gene assigned.
- S-(hydroxymethyl)glutathione(1-) [peroxisome] ⇌ S-(hydroxymethyl)glutathione(1-) [cytosol]. S-(hydroxymethyl)glutathione(1-) transport, no gene assigned.
- 3-(indol-3-yl)pyruvate [extracellular] ⇌ 3-(indol-3-yl)pyruvate [cytosol]. 3-(indol-3-yl)pyruvate export, no gene assigned.
- isopentenyl diphosphate [cytosol] ⇌ isopentenyl diphosphate [mitochondrion]. isopentenyl diphosphate(3-) transport, no gene assigned.
- itaconate(2-) [cytosol] ⇌ itaconate(2-) [extracellular]. itaconate(2-) export, no gene assigned.
- kynurenate [extracellular] ⇌ kynurenate [cytosol]. kynurenate export, no gene assigned.
- D-mannose [extracellular] ⇌ D-mannose [cytosol]. D-Mannose export, no gene assigned.
- H+ [extracellular] + D-mannose [extracellular] ⇌ H+ [cytosol] + D-mannose [cytosol]. D-Mannose export, no gene assigned.
- melibiitol [cytosol] ⇌ melibiitol [extracellular]. Melibiitol export, no gene assigned.
- ammonium [extracellular] ⇌ ammonium [cytosol]. Ammonium export, no gene assigned.
- ammonium [cytosol] ⇌ ammonium [mitochondrion]. Ammonium transport, no gene assigned.
- H+ [extracellular] + NMN(-) [extracellular] ⇌ H+ [cytosol] + NMN(-) [cytosol]. NMN(-) export_1_1_1_1_1_0_1_1_1_1_0_1_1_1_1_0_1_1_1_1_0_1_1_1_1, no gene assigned.
- dioxygen [extracellular] ⇌ dioxygen [cytosol]. dioxygen export, no gene assigned.
- dioxygen [cytosol] ⇌ dioxygen [mitochondrion]. dioxygen transport, no gene assigned.
- dioxygen [cytosol] ⇌ dioxygen [endoplasmic reticulum]. dioxygen transport, no gene assigned.
- 4alpha-hydroxymethyl-5alpha-cholesta-8,24-dien-3beta-ol [endoplasmic reticulum] + 2 ferrocytochrome b5 [cytosol] + 2 H+ [endoplasmic reticulum] + dioxygen [endoplasmic reticulum] → 4alpha-formyl-5alpha-cholesta-8,24-dien-3beta-ol [endoplasmic reticulum] + 2 ferricytochrome b5 [cytosol] + 2 H2O [endoplasmic reticulum]. methylsterol monooxygenase (1.14.18.9), encoded by XP_007703391.1.
- 4alpha-formyl-5alpha-cholesta-8,24-dien-3beta-ol [endoplasmic reticulum] + 2 ferrocytochrome b5 [cytosol] + 2 H+ [endoplasmic reticulum] + dioxygen [endoplasmic reticulum] → 2 ferricytochrome b5 [cytosol] + H2O [endoplasmic reticulum] + 4alpha-carboxy-5alpha-cholesta-8,24-dien-3beta-ol [endoplasmic reticulum]. methylsterol monooxygenase (1.14.18.9), encoded by XP_007703391.1.
- 4alpha-methylzymosterol [endoplasmic reticulum] + 2 ferrocytochrome b5 [cytosol] + 2 H+ [endoplasmic reticulum] + dioxygen [endoplasmic reticulum] → 4alpha-hydroxymethyl-5alpha-cholesta-8,24-dien-3beta-ol [endoplasmic reticulum] + 2 ferricytochrome b5 [cytosol] + H2O [endoplasmic reticulum]. methylsterol monooxygenase (1.14.18.9), encoded by XP_007703391.1.
- 4alpha-formyl-4beta-methyl-5alpha-cholesta-8,24-dien-3beta-ol [endoplasmic reticulum] + 2 ferrocytochrome b5 [cytosol] + H+ [endoplasmic reticulum] + dioxygen [endoplasmic reticulum] → 4beta-methylzymosterol-4alpha-carboxylate [endoplasmic reticulum] + 2 ferricytochrome b5 [cytosol] + H2O [endoplasmic reticulum]. methylsterol monooxygenase (1.14.18.9), encoded by XP_007703391.1.
- 4alpha-hydroxymethyl-4beta-methyl-5alpha-cholesta-8,24-dien-3beta-ol [endoplasmic reticulum] + 2 ferrocytochrome b5 [cytosol] + 2 H+ [endoplasmic reticulum] + dioxygen [endoplasmic reticulum] → 4alpha-formyl-4beta-methyl-5alpha-cholesta-8,24-dien-3beta-ol [endoplasmic reticulum] + 2 ferricytochrome b5 [cytosol] + 2 H2O [endoplasmic reticulum]. methylsterol monooxygenase (1.14.18.9), encoded by XP_007703391.1.
- dioxygen [cytosol] ⇌ dioxygen [peroxisome]. dioxygen transport, no gene assigned.
- H+ [cytosol] + oxaloacetate(2-) [cytosol] ⇌ H+ [mitochondrion] + oxaloacetate(2-) [mitochondrion]. oxaloacetate(2-) transport, no gene assigned.
- H+ [cytosol] + L-ornithinium(1+) [mitochondrion] ⇌ H+ [mitochondrion] + L-ornithinium(1+) [cytosol]. L-ornithinium(1+) transport, no gene assigned.
- L-ornithinium(1+) [extracellular] + H+ [extracellular] ⇌ H+ [cytosol] + L-ornithinium(1+) [cytosol]. L-ornithinium(1+) export_0_1_1_1_1_0_1_1_1_1_0_1_1_1_1_0_1_1_1_1_0_1_1_1_1, no gene assigned.
- phenylacetaldehyde [cytosol] ⇌ phenylacetaldehyde [extracellular]. Phenylacetaldehyde export, no gene assigned.
- D-pantetheine 4'-phosphate(2-) [cytosol] ⇌ D-pantetheine 4'-phosphate(2-) [mitochondrion]. D-pantetheine 4'-phosphate(2-) transport, no gene assigned.
- phosphatidate [cytosol] ⇌ phosphatidate [mitochondrion]. phosphatidate(2-) transport, no gene assigned.
- tetrahydropteroyltri-L-glutamate(4-) [cytosol] ⇌ tetrahydropteroyltri-L-glutamate(4-) [extracellular]. tetrahydropteroyltri-L-glutamate(4-) transport, no gene assigned.
- picolinic acid [cytosol] ⇌ picolinic acid [extracellular]. Picolinic acid export_1_1_1_1_1_0_0_0_0_0_0_0_0_0_0_0_0_0_0_0_0_0_0_0_0, no gene assigned.
- H+ [extracellular] + phosphate [extracellular] ⇌ H+ [cytosol] + phosphate [cytosol]. hydrogenphosphate export, no gene assigned.
- H+ [cytosol] + phosphate [cytosol] ⇌ H+ [mitochondrion] + phosphate [mitochondrion]. hydrogenphosphate transport, no gene assigned.
- H+ [cytosol] + phosphate [cytosol] ⇌ H+ [endoplasmic reticulum] + phosphate [endoplasmic reticulum]. hydrogenphosphate transport, no gene assigned.
- H+ [extracellular] + propionate [cytosol] ⇌ H+ [cytosol] + propionate [extracellular]. propionate export, no gene assigned.
- propionate [cytosol] ⇌ propionate [extracellular]. propionate export, no gene assigned.
- H+ [cytosol] + propionate [cytosol] ⇌ H+ [mitochondrion] + propionate [mitochondrion]. propionate transport, no gene assigned.
- propionate [cytosol] ⇌ propionate [mitochondrion]. propionate transport, no gene assigned.
- protoporphyrinogen(2-) [cytosol] ⇌ protoporphyrinogen(2-) [mitochondrion]. protoporphyrinogen(2-) transport, no gene assigned.
- H+ [cytosol] + 3-sn-phosphatidyl-L-serine(1-) [cytosol] ⇌ H+ [mitochondrion] + 3-sn-phosphatidyl-L-serine(1-) [mitochondrion]. 3-sn-phosphatidyl-L-serine(1-) transport, no gene assigned.
- H+ [cytosol] + pyruvate [cytosol] ⇌ H+ [mitochondrion] + pyruvate [mitochondrion]. Pyruvate transport, no gene assigned.
- H+ [cytosol] + pyruvate [cytosol] ⇌ H+ [peroxisome] + pyruvate [peroxisome]. Pyruvate transport, no gene assigned.
- (-)-quinate [extracellular] ⇌ (-)-quinate [cytosol]. (-)-quinate export, no gene assigned.
- D-ribitol [extracellular] ⇌ D-ribitol [cytosol]. D-ribitol export, no gene assigned.
- H+ [extracellular] + D-ribitol [extracellular] ⇌ H+ [cytosol] + D-ribitol [cytosol]. D-ribitol export, no gene assigned.
- NADP(3-) [cytosol] ⇌ NADP(3-) [endoplasmic reticulum]. NADP(3-) transport, no gene assigned.
- NADPH(4-) [cytosol] ⇌ NADPH(4-) [endoplasmic reticulum]. NADPH(4-) transport, no gene assigned.
- H+ [extracellular] + D-sorbitol [extracellular] ⇌ H+ [cytosol] + D-sorbitol [cytosol]. D-sorbitol export, no gene assigned.
- D-sorbitol [extracellular] ⇌ D-sorbitol [cytosol]. D-sorbitol export, no gene assigned.
- sulfate [extracellular] ⇌ sulfate [cytosol]. Sulfate export, no gene assigned.
- L-sorbopyranose [extracellular] ⇌ L-sorbopyranose [cytosol]. L-sorbopyranose export, no gene assigned.
- H+ [extracellular] + L-sorbopyranose [extracellular] ⇌ H+ [cytosol] + L-sorbopyranose [cytosol]. L-sorbopyranose export, no gene assigned.
- H+ [cytosol] ⇌ H+ [extracellular]. hydrogen export, no gene assigned.
- H+ [nucleus] ⇌ H+ [cytosol]. hydrogen transport, no gene assigned.
- H+ [cytosol] ⇌ H+ [endoplasmic reticulum]. hydrogen transport, no gene assigned.
- (6S)-5,6,7,8-tetrahydrofolate [cytosol] ⇌ (6S)-5,6,7,8-tetrahydrofolate [mitochondrion]. (6S)-5.6.7.8-tetrahydrofolate(2-) transport, no gene assigned.
- H+ [extracellular] + alpha,alpha-trehalose [extracellular] ⇌ H+ [cytosol] + alpha,alpha-trehalose [cytosol]. alpha.alpha-trehalose export, no gene assigned.
- alpha,alpha-trehalose [extracellular] ⇌ alpha,alpha-trehalose [cytosol]. alpha.alpha-trehalose export, no gene assigned.
- Urate C5H4N4O3 [cytosol] ⇌ Urate C5H4N4O3 [extracellular]. urate export, no gene assigned.
- H+ [extracellular] + xanthosine [extracellular] ⇌ H+ [cytosol] + xanthosine [cytosol]. Xanthosine export, no gene assigned.
- zymosterol [lipid particle] ⇌ zymosterol [cytosol]. zymosterol transport, no gene assigned.
- zymosterol [endoplasmic reticulum] ⇌ zymosterol [cytosol]. zymosterol transport, no gene assigned.
- zymosterol [extracellular] ⇌ zymosterol [cytosol]. zymosterol export, no gene assigned.
- 2-deoxy-D-ribose 5-phosphate [cytosol] → 2-deoxy-D-ribose 5-phosphate [extracellular]. 2-Deoxy-D-ribose 5-phosphate export, no gene assigned.
- choline phosphate(1-) [cytosol] → choline phosphate(1-) [extracellular]. choline phosphate(1-) export, no gene assigned.
- diphosphate(3-) [peroxisome] ⇌ diphosphate(3-) [cytosol]. diphosphate(3-) transport, no gene assigned.
- diphosphate(3-) [cytosol] → diphosphate(3-) [extracellular]. diphosphate(3-) export, no gene assigned.
- ergosta-5,7,22,24(28)-tetraen-3beta-ol [cytosol] → ergosta-5,7,22,24(28)-tetraen-3beta-ol [endoplasmic reticulum]. ergosta-5.7.22.24(28)-tetraen-3beta-ol transport, no gene assigned.
- hexadecanal [cytosol] → hexadecanal [extracellular]. hexadecanal export, no gene assigned.
- N-acetyl-L-glutamate(2-) [mitochondrion] → N-acetyl-L-glutamate(2-) [cytosol]. N-acetyl-L-glutamate(2-) transport, no gene assigned.
- N-acetyl-L-glutamate(2-) [cytosol] → N-acetyl-L-glutamate(2-) [extracellular]. N-acetyl-L-glutamate(2-) export, no gene assigned.
- cholesterol ester [lipid particle] ⇌ cholesterol ester [cytosol]. cholesterol ester transport, no gene assigned.
- cholesterol ester [cytosol] ⇌ cholesterol ester [extracellular]. Cholesterol ester export, no gene assigned.
- cholesterol [lipid particle] ⇌ cholesterol [cytosol]. cholesterol transport, no gene assigned.
- cholesterol [cytosol] ⇌ cholesterol [extracellular]. Cholesterol export, no gene assigned.
- cholesterol [cytosol] ⇌ cholesterol [endoplasmic reticulum]. Cholesterol transport, no gene assigned.
- nonanoate [cytosol] ⇌ nonanoate [extracellular]. nonanoate export, no gene assigned.
- nonanoate [cytosol] ⇌ nonanoate [peroxisome]. nonanoate transport, no gene assigned.
- (9Z)-hexadecenoate [cytosol] ⇌ (9Z)-hexadecenoate [extracellular]. (9Z)-hexadecenoate export, no gene assigned.
- behenate [cytosol] ⇌ behenate [extracellular]. behenate export, no gene assigned.
- arachidate [cytosol] ⇌ arachidate [extracellular]. arachidate export, no gene assigned.
- decanoate [cytosol] ⇌ decanoate [extracellular]. decanoate export, no gene assigned.
- dodecanoate [cytosol] ⇌ dodecanoate [extracellular]. dodecanoate export, no gene assigned.
- palmitate [cytosol] ⇌ palmitate [extracellular]. hexadecanoate export, no gene assigned.
- (9Z)-myristoleate [cytosol] ⇌ (9Z)-myristoleate [extracellular]. myristoleate export, no gene assigned.
- stearate [cytosol] ⇌ stearate [extracellular]. octadecanoate export_1_1_1_0_1_1_1_1_0_1_1_1_1_0_1_1_1_1_0_1_1_1_1_0_1, no gene assigned.
- tetradecanoate [cytosol] ⇌ tetradecanoate [extracellular]. tetradecanoate export, no gene assigned.
- heptadecanoate [cytosol] ⇌ heptadecanoate [extracellular]. heptadecanoate export, no gene assigned.
- (10E)-heptadecenoate [cytosol] ⇌ (10E)-heptadecenoate [extracellular]. (10E)-heptadecenoate export, no gene assigned.
- heptanoate [cytosol] ⇌ heptanoate [extracellular]. heptanoate export, no gene assigned.
- heptanoate [cytosol] ⇌ heptanoate [peroxisome]. heptanoate transport, no gene assigned.
- lycopene [cytosol] ⇌ lycopene [extracellular]. Lycopene export, no gene assigned.
- octanoate [cytosol] ⇌ octanoate [extracellular]. octanoate export, no gene assigned.
- dihydrofolate(2-) [cytosol] ⇌ dihydrofolate(2-) [mitochondrion]. dihydrofolate(2-) transport, no gene assigned.
- folate(2-) [cytosol] ⇌ folate(2-) [extracellular]. folate export, no gene assigned.
- 2,5-furandimethanol [cytosol] ⇌ 2,5-furandimethanol [extracellular]. 2.5-furandimethanol export, no gene assigned.
- guaiacol [cytosol] ⇌ guaiacol [extracellular]. guaiacol export, no gene assigned.
- 4-vinylguaiacol [cytosol] ⇌ 4-vinylguaiacol [extracellular]. 4-Vinylguaiacol export, no gene assigned.
- putrescine [cytosol] ⇌ putrescine [extracellular]. putrescine export, no gene assigned.

Subsystem: Transport